Organism: Pontixanthobacter aquaemixtae. Proteins placed by automatic annotation (unreviewed entries).

Sub-pathway: S-adenosyl-L-methionine from L-methionine
Step 1 of 1: methionine adenosyltransferase (EC 2.5.1.6). Genes: metK (GRI41_10085, A0A844ZV65)
  L-methionine + ATP + H2O = S-adenosyl-L-methionine + phosphate + diphosphate [RHEA:21080]

Pathway: S-adenosyl-L-methionine biosynthesis (amino-acid biosynthesis) in Pontixanthobacter aquaemixtae.
